Organism: Glaciimonas immobilis. Proteins placed by automatic annotation (unreviewed entries).

Sub-pathway: L-glutamate from L-proline
Step 2 of 2: L-glutamate gamma-semialdehyde dehydrogenase (EC 1.2.1.88); proline dehydrogenase (EC 1.5.5.2). Genes: HNR39_001602 (A0A840RT90)
  L-glutamate 5-semialdehyde + NAD(+) + H2O = L-glutamate + NADH + 2 H(+) [RHEA:30235]
  L-proline + a quinone = (S)-1-pyrroline-5-carboxylate + a quinol + H(+) [RHEA:23784]

Pathway: L-proline degradation into L-glutamate (amino-acid degradation) in Glaciimonas immobilis.
